5-methoxycarbonylmethyl-2-thiouridine-tRNA biosynthesis in Phaeodactylum tricornutum CCAP 1055/1

Class: tRNA modification. Proteins placed by automatic annotation (unreviewed entries).

Member: tRNA carboxymethyluridine synthase (EC 2.3.1.311). Genes: PHATRDRAFT_50848 (B7FVC1)
  uridine(34) in tRNA + acetyl-CoA + S-adenosyl-L-methionine + H2O = 5-(carboxymethyl)uridine(34) in tRNA + 5'-deoxyadenosine + L-methionine + CoA + 2 H(+) [RHEA:61020]
Other members. Genes: PHATRDRAFT_43627 (B7FSX3), PHATRDRAFT_34373 (B7FVV0), PHATRDRAFT_47514 (B7G3M9)
